Organism: Triticum turgidum
Source: MapMan bin assignment (PLAZA 5.0)

Genes assigned to this bin (3):
- TRITD1Av1G190410
- TRITD5Bv1G051590
- TRITD5Av1G057910

MapMan bin: Lipid metabolism > glycerolipid biosynthesis > phosphatidate > endoplasmic reticulum phosphatidate biosynthesis > lysophosphatidate acyltransferase (LPAT)
Identifier: 5.2.1.2.4
Parent bin: Lipid metabolism > glycerolipid biosynthesis > phosphatidate > endoplasmic reticulum phosphatidate biosynthesis
